NAD(+) biosynthesis in Penicillium polonicum

Class: Cofactor biosynthesis. Proteins placed by automatic annotation (unreviewed entries).

Sub-pathway: NAD(+) from nicotinamide D-ribonucleotide
Step 1 of 1: nicotinamide-nucleotide adenylyltransferase (EC 2.7.7.1). Genes: PENPOL_c003G01274 (A0A1V6NS67)
  beta-nicotinamide D-ribonucleotide + ATP + H(+) = diphosphate + NAD(+) [RHEA:21360]

Sub-pathway: nicotinate D-ribonucleotide from nicotinate
Step 1 of 1: nicotinate phosphoribosyltransferase (EC 6.3.4.21). Genes: PENPOL_c012G02879 (A0A1V6NCD4)
  5-phospho-alpha-D-ribose 1-diphosphate + nicotinate + ATP + H2O = nicotinate beta-D-ribonucleotide + ADP + phosphate + diphosphate [RHEA:36163]

Sub-pathway: quinolinate from L-kynurenine
Step 1 of 3: kynurenine 3-monooxygenase (EC 1.14.13.9). Genes: BNA4 (PENPOL_c004G07446, A0A1V6NPE3)
  L-kynurenine + NADPH + O2 + H(+) = 3-hydroxy-L-kynurenine + NADP(+) + H2O [RHEA:20545]
Step 2 of 3: kynureninase (EC 3.7.1.3). Genes: BNA5 (PENPOL_c005G00440, A0A1V6NMD0), BNA5 (PENPOL_c003G09526, A0A1V6NSN5)
  L-kynurenine + H2O = anthranilate + L-alanine + H(+) [RHEA:16813]
  3-hydroxy-L-kynurenine + H2O = 3-hydroxyanthranilate + L-alanine + H(+) [RHEA:25143]
Step 3 of 3: 3-hydroxyanthranilate 3,4-dioxygenase (EC 1.13.11.6). Genes: BNA1 (PENPOL_c002G05246, A0A1V6NYG4)
  3-hydroxyanthranilate + O2 = (2Z,4Z)-2-amino-3-carboxymuconate 6-semialdehyde [RHEA:17953]

Sub-pathway: nicotinate D-ribonucleotide from quinolinate
Step 1 of 1: nicotinate-nucleotide diphosphorylase (carboxylating) (EC 2.4.2.19). Genes: PENPOL_c002G02838 (A0A1V6NWP0)
  nicotinate beta-D-ribonucleotide + CO2 + diphosphate = quinolinate + 5-phospho-alpha-D-ribose 1-diphosphate + 2 H(+) [RHEA:12733]

Sub-pathway: deamido-NAD(+) from nicotinate D-ribonucleotide
Step 1 of 1: nicotinate-nucleotide adenylyltransferase (EC 2.7.7.18); nicotinamide-nucleotide adenylyltransferase (EC 2.7.7.1). Genes: PENPOL_c015G04070 (A0A1V6NAP1)
  nicotinate beta-D-ribonucleotide + ATP + H(+) = deamido-NAD(+) + diphosphate [RHEA:22860]
  beta-nicotinamide D-ribonucleotide + ATP + H(+) = diphosphate + NAD(+) [RHEA:21360]

Sub-pathway: NAD(+) from deamido-NAD(+) (L-Gln route)
Step 1 of 1: NAD(+) synthase (glutamine-hydrolyzing) (EC 6.3.5.1). Genes: PENPOL_c001G06406 (A0A1V6P2L2)
  deamido-NAD(+) + L-glutamine + ATP + H2O = L-glutamate + AMP + diphosphate + NAD(+) + H(+) [RHEA:24384]
